Aliivibrio_sp__A21_bc65__testmultiplegenomes_RAST_fbamodel_SEED_model (TheMEMOLab/SalmonMicrobialGenomeAtlas_SMGA): Methane metabolism
Organism: Aliivibrio sp.
7 reactions and 9 genes.
The model file names no subsystems; reactions are grouped by the subsystem or pathway that their identifiers have in BiGG, VMH, KEGG or MetaCyc, so a group may be only a fragment of its pathway.

1. Hydrogen Coenzyme F420 oxidoreductase (rxn06299_c0), EC 1.12.98.1
   Coenzyme F420 + H2 ⇌ Reduced coenzyme F420  (cytosol_0)
   Genes: Aliivibrio_sp._A21_bc65__testmultiplegenomes.RAST.CDS.831

2. ATP:D-fructose-6-phosphate 1-phosphotransferase (rxn00545_c0), EC 2.7.1.11
   ATP + D-fructose-6-phosphate → ADP + H+ + D-fructose-1,6-bisphosphate  (cytosol_0)
   Genes: Aliivibrio_sp._A21_bc65__testmultiplegenomes.RAST.CDS.2466

3. D-Fructose-1,6-bisphosphate 1-phosphohydrolase (rxn00549_c0), EC 3.1.3.11
   H2O + D-fructose-1,6-bisphosphate → Phosphate + D-fructose-6-phosphate  (cytosol_0)
   Genes: Aliivibrio_sp._A21_bc65__testmultiplegenomes.RAST.CDS.1933 or Aliivibrio_sp._A21_bc65__testmultiplegenomes.RAST.CDS.1985

4. D fructose 1 6 bisphosphate D glyceraldehyde 3 phosphate lyase glycerone phosphate forming (rxn00786_c0), EC 4.1.2.13
   D-fructose-1,6-bisphosphate ⇌ Glycerone-phosphate + Glyceraldehyde3-phosphate  (cytosol_0)
   Genes: Aliivibrio_sp._A21_bc65__testmultiplegenomes.RAST.CDS.1728

5. S-(hydroxymethyl)glutathione dehydrogenase (rxn04792_c0), EC 1.-.-.-, 1.1.1.284
   NAD + S-(Hydroxymethyl)glutathione ⇌ NADH + H+ + S-Formylglutathione  (cytosol_0)
   Genes: Aliivibrio_sp._A21_bc65__testmultiplegenomes.RAST.CDS.1524 or Aliivibrio_sp._A21_bc65__testmultiplegenomes.RAST.CDS.1521

6. S-Formylglutathione hydrolase (rxn00377_c0), EC 3.1.2.12
   H2O + S-Formylglutathione ⇌ GSH + Formate + H+  (cytosol_0)
   Genes: Aliivibrio_sp._A21_bc65__testmultiplegenomes.RAST.CDS.1525

7. S-(hydroxymethyl)glutathione synthase (rxn04791_c0), EC 4.4.1.22
   GSH + Formaldehyde ⇌ S-(Hydroxymethyl)glutathione  (cytosol_0)
   Genes: Aliivibrio_sp._A21_bc65__testmultiplegenomes.RAST.CDS.3790

Genes: Aliivibrio_sp._A21_bc65__testmultiplegenomes.RAST.CDS.2466, Aliivibrio_sp._A21_bc65__testmultiplegenomes.RAST.CDS.1933, Aliivibrio_sp._A21_bc65__testmultiplegenomes.RAST.CDS.1985, Aliivibrio_sp._A21_bc65__testmultiplegenomes.RAST.CDS.1728, Aliivibrio_sp._A21_bc65__testmultiplegenomes.RAST.CDS.831, Aliivibrio_sp._A21_bc65__testmultiplegenomes.RAST.CDS.1524, Aliivibrio_sp._A21_bc65__testmultiplegenomes.RAST.CDS.1521, Aliivibrio_sp._A21_bc65__testmultiplegenomes.RAST.CDS.3790, Aliivibrio_sp._A21_bc65__testmultiplegenomes.RAST.CDS.1525